Carbohydrate-active enzymes of one genome, by CAZy family (locus or protein name [GenBank protein]).
Glycoside Hydrolases (GH) in 25 proteins; GlycosylTransferases (GT) in 27 proteins; Polysaccharide Lyases (PL) in 1 proteins; Carbohydrate Esterases (CE) in 2 proteins; Carbohydrate-Binding Modules (CBM) in 1 proteins

GH2
  ACOYW6_07825 [XQY64911.1]
GH3
  ACOYW6_00435 (NagZ) [XQY66025.1]
  ACOYW6_11825 [XQY65668.1]
GH13
  ACOYW6_03225 [XQY66538.1]
  ACOYW6_03250 [XQY66543.1]
  ACOYW6_03255 [XQY66544.1]
GH16
  ACOYW6_07830 [XQY64912.1]
  ACOYW6_06555 [XQY67160.1]
  ACOYW6_11810 [XQY65665.1]
GH18+CE4+GT2
  ACOYW6_02825 [XQY66463.1]
GH23
  ACOYW6_05475 [XQY66957.1]
  ACOYW6_01740 [XQY66269.1]
GH24
  ACOYW6_00510 [XQY66040.1]
GH25
  ACOYW6_00685 [XQY66074.1]
GH43+CBM91
  ACOYW6_07520 [XQY64854.1]
GH97
  ACOYW6_03260 [XQY66545.1]
GH102
  ACOYW6_00765 [XQY66089.1]
GH103
  ACOYW6_04100 [XQY66699.1]
GH130
  ACOYW6_00085 [XQY65960.1]
  ACOYW6_08545 [XQY65048.1]
  ACOYW6_11490 [XQY65605.1]
  ACOYW6_00490 [XQY66036.1]
GH136
  ACOYW6_07800 [XQY64906.1]
GH171
  ACOYW6_06450 [XQY67139.1]
  ACOYW6_04320 [XQY66741.1]
GT2
  ACOYW6_00715 [XQY66080.1]
  ACOYW6_07155 [XQY64783.1]
  ACOYW6_06525 [XQY67154.1]
  ACOYW6_08040 [XQY64953.1]
  ACOYW6_00915 [XQY66117.1]
GT4
  ACOYW6_10680 [XQY65451.1]
  ACOYW6_10640 [XQY65443.1]
  ACOYW6_08005 [XQY64946.1]
  ACOYW6_10620 [XQY65439.1]
  ACOYW6_09050 [XQY65143.1]
  ACOYW6_10650 [XQY65445.1]
  ACOYW6_00225 [XQY65986.1]
  ACOYW6_05660 [XQY66992.1]
  ACOYW6_10645 [XQY65444.1]
  ACOYW6_07435 [XQY64838.1]
  ACOYW6_11485 [XQY65604.1]
GT28
  ACOYW6_06700 (MurG) [XQY67186.1]
GT35
  ACOYW6_06250 [XQY67104.1]
GT39
  ACOYW6_07140 [XQY64780.1]
GT51
  ACOYW6_08440 [XQY65028.1]
  ACOYW6_01220 (MtgA) [XQY66172.1]
  ACOYW6_02185 [XQY66349.1]
  ACOYW6_04780 [XQY66825.1]
GT119
  ACOYW6_06705 [XQY67239.1]
  ACOYW6_03315 (RodA) [XQY66555.1]
GTnc
  ACOYW6_01280 [XQY66183.1]
PL1
  ACOYW6_07505 [XQY64851.1]
CE8
  ACOYW6_07530 [XQY64856.1]

This is Parablastomonas sp. CN1-191.